A KEGG organism pathway
Organism: Atopobium sp. oral taxon 416 (Prokaryotes > Bacteria > Actinomycetota > Atopobium)
Projected from a reference pathway through KEGG orthologs, so not all of it need apply to this organism.

Genes
J4859_00135: D-alanine--D-alanine ligase [K01921; EC 6.3.2.4]
alr (J4859_14175): alanine racemase [K01775; EC 5.1.1.1]
J4859_06715: UDP-N-acetylmuramoyl-tripeptide--D-alanyl-D-alanine ligase [K01929; EC 6.3.2.10]
J4859_06720: phospho-N-acetylmuramoyl-pentapeptide-transferase [K01000; EC 2.7.8.13]
murG (J4859_06735): undecaprenyldiphospho-muramoylpentapeptide beta-N-acetylglucosaminyltransferase [K02563; EC 2.4.1.227]

The pathway described above: Vancomycin resistance - Atopobium sp. oral taxon 416
KEGG pathway atb01502
Class: Human Diseases > Drug resistance: antimicrobial

Vancomycin (VCM) is a glycopeptide antibiotic agent that inhibits the synthesis of peptidolgycan in the production of bacterial cell walls. It is active in most Gram-positive bacteria and acts by binding to the D-Ala-D-Ala C-terminus of pentapeptide, thus blocking the addition of subunits to the peptidoglycan backbone. The resistance to VCM was first described among enterococci in the late 1980s in Europe. Subsequently, vancomycin-resistant enteococci (VRE) have been observed in many countries. The genes encoding resistance are carried on plasmids that can tranfer themselves from cell to cell and on tranponsons that can jump from plamids to the chromosome. Up to now, at least six resistance operon types are characterized, namely VanA, VanB, VanC, VanD, VanE and VanG. The VanA and VanB operons are detected on plasmids or in the chromosome, whereas the rest are found in the chromosome. In addition, Streptomyces, which is non-pathogenic, non-glycopeptide-producing actinomycete, also shows high-level resistance to VCM. In Streptomyces, novel genes (vanK and vanJ) are characterized with no counterparts found in the resistance clusters of pathogenic bacteria. The expression of vancomycin resistance pathway is induced by the VanS-VanR two component system, and D-Ala-D-Lac or D-Ala-D-Ser dipsipeptides are formed in place of D-Ala-D-Ala dipeptide. Thus, VCM cannot bind to pentadepsipeptide[D-Lac] or pentadepsipeptide[D-Ser]. The D-Ala-D-Lac variation shows high levels of resistance to VCM, especially in VanA type, wheras the D-Ala-D-Ser variation shows low levels of resistance. The modified pepidoglycan can interact with cross-linking enzymes (PBPs), thus cell wall is successfully formed.
